A KEGG organism pathway
Organism: Capsicum annuum (peppers) (Eukaryotes > Plants > Eudicots > Nightshade family)
The steps and any description are KEGG's general ones. This genome's genes are matched to them by orthology.

## Reactions
L-Serine <=> D-Serine (R00589, EC 5.1.1.18). Catalysed by serine racemase: 107851618.
D-Cysteine => Pyruvate. D-Cysteine + H2O <=> Hydrogen sulfide + Ammonia + Pyruvate (R01874, EC 4.4.1.15). Catalysed by D-cysteine desulfhydrase: 107862808, 107875564, 107864940.
LL-2,6-Diaminoheptanedioate <=> meso-2,6-Diaminoheptanedioate (R02735, EC 5.1.1.7). Catalysed by diaminopimelate epimerase: 107843013.
meso-2,6-Diaminoheptanedioate => L-Lysine. meso-2,6-Diaminoheptanedioate <=> L-Lysine + CO2 (R00451, EC 4.1.1.20). Catalysed by diaminopimelate decarboxylase: 107840425.

The pathway described above: D-Amino acid metabolism - Capsicum annuum (peppers)
KEGG pathway cann00470
Class: Metabolism > Metabolism of other amino acids
